Organism: Caballeronia sordidicola. Proteins placed by automatic annotation (unreviewed entries).

Sub-pathway: acetoacetate and fumarate from L-phenylalanine
Step 4 of 6: homogentisate 1,2-dioxygenase (EC 1.13.11.5). Genes: hmgA (AWB64_03945, A0A158H2V0), hmgA (BSU04_25385, A0A226WWK0), hmgA (PAMC26510_23330, A0A242MJD9)
  homogentisate + O2 = 4-maleylacetoacetate + H(+) [RHEA:15449]

Not placed at a step:
Other members. Genes: BSU04_25380 (A0A226WWR4)

Pathway: L-phenylalanine degradation (amino-acid degradation) in Caballeronia sordidicola.
